L-serine biosynthesis in Aurantimonas endophytica

Class: Amino-acid biosynthesis. Proteins placed by automatic annotation (unreviewed entries).

Sub-pathway: L-serine from 3-phospho-D-glycerate
Step 1 of 3: phosphoglycerate dehydrogenase (EC 1.1.1.95). Genes: GGR03_003120 (A0A7W6HFG5)
  (2R)-3-phosphoglycerate + NAD(+) = 3-phosphooxypyruvate + NADH + H(+) [RHEA:12641]
Step 2 of 3: phosphoserine transaminase (EC 2.6.1.52). Genes: GGR03_003119 (A0A7W6HF75)
  O-phospho-L-serine + 2-oxoglutarate = 3-phosphooxypyruvate + L-glutamate [RHEA:14329]
Step 3 of 3: phosphoserine phosphatase (EC 3.1.3.3). Genes: GGR03_001297 (A0A7W6MNS2)
  O-phospho-D-serine + H2O = D-serine + phosphate [RHEA:24873]
  O-phospho-L-serine + H2O = L-serine + phosphate [RHEA:21208]
